Organism: Zea mays
Source: MapMan bin assignment (PLAZA 5.0)

Genes assigned to this bin (2):
- LOC541933 (NAP1-related protein 2)
- LOC542654 (nucleosome/chromatin assembly factor A104)

MapMan bin: Chromatin organisation > histone chaperone activities > histone chaperone (NRP)
Identifier: 12.2.7
Parent bin: Chromatin organisation > histone chaperone activities
